Biotin biosynthesis in Actinopolymorpha singaporensis DSM 22024

Genome GCF_900104745.1 (Actinomycetota); 4 of 8 orthologous groups present.

- UbiE, Ubiquinone/menaquinone biosynthesis C-methylase UbiE/MenG (COG2226): BLU27_RS00340 (WP_092649468.1, 249 aa), BLU27_RS01445 (WP_092649829.1, 264 aa), BLU27_RS01535 (WP_092649861.1, 227 aa), BLU27_RS01680 (WP_092649907.1, 252 aa), BLU27_RS02160 (WP_092650063.1, 232 aa), BLU27_RS03105 (WP_092650384.1, 227 aa), BLU27_RS03395 (WP_092650479.1, 250 aa), BLU27_RS03475 (WP_092650493.1, 790 aa), BLU27_RS04390 (WP_092650769.1, 355 aa), BLU27_RS06440 (WP_092651535.1, 301 aa), BLU27_RS06520 (WP_092651565.1, 216 aa), BLU27_RS06565 (WP_092651577.1, 209 aa), BLU27_RS07130 (WP_092651752.1, 197 aa), BLU27_RS07145 (WP_092651756.1, 212 aa), BLU27_RS07570 (WP_092657344.1, 272 aa), BLU27_RS08935 (WP_092652307.1, 277 aa), BLU27_RS09140 (WP_092652373.1, 260 aa), BLU27_RS09555 (WP_241827880.1, 270 aa), BLU27_RS09875 (WP_197681764.1, 273 aa), BLU27_RS10185 (WP_092652714.1, 232 aa), BLU27_RS10475 (WP_092652802.1, 230 aa), BLU27_RS11405 (WP_197681785.1, 246 aa), BLU27_RS12415 (WP_092657602.1, 287 aa), BLU27_RS15530 (WP_241827445.1, 558 aa), BLU27_RS16505 (WP_241827468.1, 272 aa), BLU27_RS17440 (WP_092654740.1, 273 aa), BLU27_RS20980 (WP_092655363.1, 296 aa), BLU27_RS23220 (WP_172805019.1, 270 aa), BLU27_RS23780 (WP_092655863.1, 269 aa), BLU27_RS24040 (WP_197681555.1, 253 aa), BLU27_RS26305 (WP_241827650.1, 255 aa), BLU27_RS26340 (WP_092656271.1, 371 aa), BLU27_RS26510 (WP_092656299.1, 210 aa), BLU27_RS26595 (WP_092656314.1, 295 aa), BLU27_RS28115 (WP_197681609.1, 269 aa)
- CypX, Cytochrome P450 (COG2124; EC 1.14.14.46): BLU27_RS01180 (WP_092656982.1, 1072 aa), BLU27_RS03100 (WP_092650382.1, 381 aa), BLU27_RS03840 (WP_092650587.1, 395 aa), BLU27_RS15585 (WP_241827449.1, 406 aa), BLU27_RS16110 (WP_092654514.1, 408 aa), BLU27_RS16985 (WP_092654664.1, 407 aa), BLU27_RS25215 (WP_092656095.1, 425 aa), BLU27_RS28395 (WP_092656860.1, 491 aa)
  a C2-C8-saturated long-chain fatty acyl-[ACP] + 2 reduced [flavodoxin] + 3 O2 = 6-carboxyhexanoyl-[ACP] + a fatty aldehyde + 2 oxidized [flavodoxin] + 3 H2O + 3 H(+)
- BioF, 7-keto-8-aminopelargonate synthetase (COG0156; EC 2.3.1.47): BLU27_RS06845 (WP_197681882.1, 389 aa)
  6-carboxyhexanoyl-[ACP] + L-alanine + H(+) = (8S)-8-amino-7-oxononanoate + holo-[ACP] + CO2
- BirA2, Biotin-protein ligase (COG0340; EC 6.3.4.15): BLU27_RS14285 (WP_092654073.1, 276 aa)
  biotin + L-lysyl-[protein] + ATP = N(6)-biotinyl-L-lysyl-[protein] + AMP + diphosphate + H(+)
Not found in this genome: BioW (COG1424), BioA (COG0161), BioD (COG0132), BioB (COG0502)
